Redox homeostasis > ascorbate-based redox regulation > cyt-b561 electron shuttle hemoprotein (CYBASC)
Populus trichocarpa, MapMan bin assignment (PLAZA 5.0)

Identifier: 10.5.5
Parent bin: Redox homeostasis > ascorbate-based redox regulation

Genes assigned to this bin (9):
- LOC18107405 (transmembrane ascorbate ferrireductase 2)
- LOC7457820 (probable transmembrane ascorbate ferrireductase 3)
- LOC7459093 (probable transmembrane ascorbate ferrireductase 3)
- LOC7466926 (probable transmembrane ascorbate ferrireductase 4)
- LOC7468370 (transmembrane ascorbate ferrireductase 2)
- LOC7474042 (transmembrane ascorbate ferrireductase 1)
- LOC7483923 (uncharacterized LOC7483923)
- LOC7484383 (transmembrane ascorbate ferrireductase 1)
- Potri.008G115300
